MapMan bin: Cell cycle organisation > cytokinesis > cell-plate formation
Species: Phyllostachys edulis
Database: MapMan bin assignment (PLAZA 5.0)
Identifier: 13.4.2
Parent bin: Cell cycle organisation > cytokinesis
Child terms with annotated genes: Cell cycle organisation > cytokinesis > cell-plate formation > protein kinase (alpha-AURORA/AUR) (2); Cell cycle organisation > cytokinesis > cell-plate formation > alpha-AURORA kinase activator (TPXL2/3) (2); Cell cycle organisation > cytokinesis > cell-plate formation > SNARE cell-plate vesicle fusion complex (20); Cell cycle organisation > cytokinesis > cell-plate formation > cell-plate-SNARE assembly protein (SEC11/KEULE) (4); Cell cycle organisation > cytokinesis > cell-plate formation > cell plate maturation factor (AIR9) (2); Cell cycle organisation > cytokinesis > cell-plate formation > phragmoplastin (DRP1) (8); Cell cycle organisation > cytokinesis > cell-plate formation > phragmoplastin-interacting factor (PHIP1) (3)

Cell cycle organisation > cytokinesis > cell-plate formation > protein kinase (alpha-AURORA/AUR) (2):
- PH02Gene14942
- PH02Gene06296

Cell cycle organisation > cytokinesis > cell-plate formation > alpha-AURORA kinase activator (TPXL2/3) (2):
- PH02Gene14471
- PH02Gene13032

Cell cycle organisation > cytokinesis > cell-plate formation > SNARE cell-plate vesicle fusion complex (20):
PH02Gene18418, PH02Gene20035, PH02Gene50756, PH02Gene19777, PH02Gene39823, PH02Gene36026, PH02Gene27645, PH02Gene27252, PH02Gene13976, PH02Gene21947, PH02Gene36193, PH02Gene27708, PH02Gene04321, PH02Gene12537, PH02Gene37691, PH02Gene15770, PH02Gene35017, PH02Gene37273, PH02Gene01424, PH02Gene12149

Cell cycle organisation > cytokinesis > cell-plate formation > cell-plate-SNARE assembly protein (SEC11/KEULE) (4):
- PH02Gene14905
- PH02Gene14497
- PH02Gene35062
- PH02Gene13008

Cell cycle organisation > cytokinesis > cell-plate formation > cell plate maturation factor (AIR9) (2):
PH02Gene09629, PH02Gene08268

Cell cycle organisation > cytokinesis > cell-plate formation > phragmoplastin (DRP1) (8):
- PH02Gene35799
- PH02Gene01410
- PH02Gene18403
- PH02Gene09902
- PH02Gene35307
- PH02Gene00791
- PH02Gene27615
- PH02Gene12281

Cell cycle organisation > cytokinesis > cell-plate formation > phragmoplastin-interacting factor (PHIP1) (3):
PH02Gene00893, PH02Gene07477, PH02Gene43017
